SYT2: predicted functional interactions
Reactome functional interaction network. Organism: Homo sapiens.

SYT2 has a predicted functional interaction (classifier score) with STX1A (0.89), SYT1 (0.93), SYT11 (0.94), SYT13 (0.89), SYT3 (0.93), SYT4 (0.94), SYT5 (0.98), SYT7 (0.88), VAMP2 (0.89).